Cholesterol metabolism in Cyprinus carpio

Class: Steroid metabolism. Proteins placed by automatic annotation (unreviewed entries).

Member: glucosylceramidase (EC 3.2.1.45); galactosylceramidase (EC 3.2.1.46). Genes: gba1 (A0A8C1PT15)
  a beta-D-glucosyl-(1<->1')-N-acylsphing-4-enine + H2O = an N-acylsphing-4-enine + D-glucose [RHEA:13269]
  1-(beta-D-galactosyl)-N-dodecanoylsphing-4-enine + cholesterol = cholesteryl 3-beta-D-galactoside + N-dodecanoylsphing-4-enine [RHEA:70255]
  a beta-D-galactosyl-(1<->1')-N-acylsphing-4-enine + H2O = D-galactose + an N-acylsphing-4-enine [RHEA:14297]
  a beta-D-glucosyl-(1<->1')-N-acylsphing-4-enine + cholesterol = cholesteryl 3-beta-D-glucoside + an N-acylsphing-4-enine [RHEA:58264]
  beta-D-glucosyl-N-(9Z-octadecenoyl)-sphing-4E-enine + cholesterol = N-(9Z-octadecenoyl)-sphing-4-enine + cholesteryl 3-beta-D-glucoside [RHEA:58324]
  cholesteryl 3-beta-D-glucoside + H2O = cholesterol + D-glucose [RHEA:11956]
  a beta-D-galactosyl-(1<->1')-N-acylsphing-4-enine + cholesterol = cholesteryl 3-beta-D-galactoside + an N-acylsphing-4-enine [RHEA:70235]
  beta-D-glucosyl-(1<->1)-N-octadecanoylsphing-4-enine + cholesterol = cholesteryl 3-beta-D-glucoside + N-octadecanoylsphing-4-enine [RHEA:70311]
  beta-D-xylosyl-(1<->1')-N-(9Z-octadecenoyl)-sphing-4-enine + cholesterol = cholesteryl 3-beta-D-xyloside + N-(9Z-octadecenoyl)-sphing-4-enine [RHEA:70251]
  a beta-D-xylosyl-(1<->1')-N-acylsphing-4-enine + cholesterol = cholesteryl 3-beta-D-xyloside + an N-acylsphing-4-enine [RHEA:70239]
  beta-D-glucosyl-N-dodecanoylsphing-4-enine + cholesterol = N-dodecanoylsphing-4-enine + cholesteryl 3-beta-D-glucoside [RHEA:70307]
  beta-D-glucosyl-N-octanoylsphing-4E-enine + cholesterol = N-octanoylsphing-4-enine + cholesteryl 3-beta-D-glucoside [RHEA:70303]
  beta-D-glucosyl-(1<->1')-N-(15Z-tetracosenoyl)-sphing-4-enine + cholesterol = N-(15Z-tetracosenoyl)-sphing-4-enine + cholesteryl 3-beta-D-glucoside [RHEA:70315]
Member. Genes: StAR (B8Y6E7), F0UWH1, LOC109091732 (A0A8C1J7A1), ENSCCRG00010015485.1 (A0A8C1JR01), ENSCCRG00010025564.1 (A0A8C1LCG9), ENSCCRG00010047965.1 (A0A8C1PK53)
  cholesterol(in) = cholesterol(out) [RHEA:39747]
Member: adrenodoxin-NADP(+) reductase (EC 1.18.1.6). Genes: ENSCCRG00010027538.1 (A0A8C1LTG3)
  2 reduced [adrenodoxin] + NADP(+) + H(+) = 2 oxidized [adrenodoxin] + NADPH [RHEA:42312]
Member: glucosylceramidase (EC 3.2.1.45); galactosylceramidase (EC 3.2.1.46). Genes: gba1 (A0A8C1RGH6)
  a beta-D-glucosyl-(1<->1')-N-acylsphing-4-enine + cholesterol = cholesteryl 3-beta-D-glucoside + an N-acylsphing-4-enine [RHEA:58264]
  a beta-D-glucosyl-(1<->1')-N-acylsphing-4-enine + H2O = an N-acylsphing-4-enine + D-glucose [RHEA:13269]
  a beta-D-galactosyl-(1<->1')-N-acylsphing-4-enine + H2O = D-galactose + an N-acylsphing-4-enine [RHEA:14297]
  cholesteryl 3-beta-D-glucoside + H2O = cholesterol + D-glucose [RHEA:11956]
  a beta-D-galactosyl-(1<->1')-N-acylsphing-4-enine + cholesterol = cholesteryl 3-beta-D-galactoside + an N-acylsphing-4-enine [RHEA:70235]
  beta-D-glucosyl-N-(9Z-octadecenoyl)-sphing-4E-enine + cholesterol = N-(9Z-octadecenoyl)-sphing-4-enine + cholesteryl 3-beta-D-glucoside [RHEA:58324]
  1-(beta-D-galactosyl)-N-dodecanoylsphing-4-enine + cholesterol = cholesteryl 3-beta-D-galactoside + N-dodecanoylsphing-4-enine [RHEA:70255]
  beta-D-glucosyl-N-dodecanoylsphing-4-enine + cholesterol = N-dodecanoylsphing-4-enine + cholesteryl 3-beta-D-glucoside [RHEA:70307]
  beta-D-glucosyl-(1<->1)-N-octadecanoylsphing-4-enine + cholesterol = cholesteryl 3-beta-D-glucoside + N-octadecanoylsphing-4-enine [RHEA:70311]
  beta-D-glucosyl-N-octanoylsphing-4E-enine + cholesterol = N-octanoylsphing-4-enine + cholesteryl 3-beta-D-glucoside [RHEA:70303]
  beta-D-glucosyl-(1<->1')-N-(15Z-tetracosenoyl)-sphing-4-enine + cholesterol = N-(15Z-tetracosenoyl)-sphing-4-enine + cholesteryl 3-beta-D-glucoside [RHEA:70315]
  beta-D-xylosyl-(1<->1')-N-(9Z-octadecenoyl)-sphing-4-enine + cholesterol = cholesteryl 3-beta-D-xyloside + N-(9Z-octadecenoyl)-sphing-4-enine [RHEA:70251]
  a beta-D-xylosyl-(1<->1')-N-acylsphing-4-enine + cholesterol = cholesteryl 3-beta-D-xyloside + an N-acylsphing-4-enine [RHEA:70239]
Member: glucosylceramidase (EC 3.2.1.45); galactosylceramidase (EC 3.2.1.46). Genes: gba1 (A0A9R1SIP4)
  a beta-D-galactosyl-(1<->1')-N-acylsphing-4-enine + cholesterol = cholesteryl 3-beta-D-galactoside + an N-acylsphing-4-enine [RHEA:70235]
  1-(beta-D-galactosyl)-N-dodecanoylsphing-4-enine + cholesterol = cholesteryl 3-beta-D-galactoside + N-dodecanoylsphing-4-enine [RHEA:70255]
  a beta-D-glucosyl-(1<->1')-N-acylsphing-4-enine + H2O = an N-acylsphing-4-enine + D-glucose [RHEA:13269]
  a beta-D-galactosyl-(1<->1')-N-acylsphing-4-enine + H2O = D-galactose + an N-acylsphing-4-enine [RHEA:14297]
  a beta-D-glucosyl-(1<->1')-N-acylsphing-4-enine + cholesterol = cholesteryl 3-beta-D-glucoside + an N-acylsphing-4-enine [RHEA:58264]
  cholesteryl 3-beta-D-glucoside + H2O = cholesterol + D-glucose [RHEA:11956]
  beta-D-glucosyl-N-(9Z-octadecenoyl)-sphing-4E-enine + cholesterol = N-(9Z-octadecenoyl)-sphing-4-enine + cholesteryl 3-beta-D-glucoside [RHEA:58324]
  beta-D-glucosyl-(1<->1)-N-octadecanoylsphing-4-enine + cholesterol = cholesteryl 3-beta-D-glucoside + N-octadecanoylsphing-4-enine [RHEA:70311]
  a beta-D-xylosyl-(1<->1')-N-acylsphing-4-enine + cholesterol = cholesteryl 3-beta-D-xyloside + an N-acylsphing-4-enine [RHEA:70239]
  beta-D-glucosyl-N-octanoylsphing-4E-enine + cholesterol = N-octanoylsphing-4-enine + cholesteryl 3-beta-D-glucoside [RHEA:70303]
  beta-D-glucosyl-(1<->1')-N-(15Z-tetracosenoyl)-sphing-4-enine + cholesterol = N-(15Z-tetracosenoyl)-sphing-4-enine + cholesteryl 3-beta-D-glucoside [RHEA:70315]
  beta-D-xylosyl-(1<->1')-N-(9Z-octadecenoyl)-sphing-4-enine + cholesterol = cholesteryl 3-beta-D-xyloside + N-(9Z-octadecenoyl)-sphing-4-enine [RHEA:70251]
  beta-D-glucosyl-N-dodecanoylsphing-4-enine + cholesterol = N-dodecanoylsphing-4-enine + cholesteryl 3-beta-D-glucoside [RHEA:70307]
Other members. Genes: ENSCCRG00010047965.1 (A0A8C1PKG4)
